Carotenoid biosynthesis - Sphingobacterium daejeonense
KEGG pathway sdj00906
Organism: Sphingobacterium daejeonense (Prokaryotes > Bacteria > Bacteroidota > Sphingobacterium)
Genes are placed on KEGG's reference pathway by orthology. The organism may not use every step.
Class: Metabolism > Metabolism of terpenoids and polyketides

[Lycopene biosynthesis, geranylgeranyl-PP => lycopene (module M00097, complete in this genome)]
(1) Geranylgeranyl diphosphate => Prephytoene diphosphate. 2 Geranylgeranyl diphosphate <=> Diphosphate + Prephytoene diphosphate (R02065, EC 2.5.1.32). Catalysed by 15-cis-phytoene synthase: crtM (NCTC13534_02178).
(2) Prephytoene diphosphate => 15-cis-Phytoene. Prephytoene diphosphate <=> Diphosphate + 15-cis-Phytoene (R04218, EC 2.5.1.32). Catalysed by 15-cis-phytoene synthase: crtM.
(3) 15-cis-Phytoene => 15,9'-dicis-Phytofluene. Reaction R09653. No gene is listed for this step.
(4) 15,9'-dicis-Phytofluene => 9,15,9'-tricis-zeta-Carotene. Reaction R09654. No gene is listed for this step.
(5) 9,15,9'-tricis-zeta-Carotene => 9,9'-dicis-zeta-Carotene. Reaction R09655. No gene is listed for this step.
(6) 9,9'-dicis-zeta-Carotene => 7,9,9'-tricis-Neurosporene. Reaction R09656. No gene is listed for this step.
(7) 7,9,9'-tricis-Neurosporene => 7,9,7',9'-tetracis-Lycopene. Reaction R09658. No gene is listed for this step.
(8) 7,9,7',9'-tetracis-Lycopene => Lycopene. Reaction R07512. No gene is listed for this step.
(9) From the product of step 2: 15-cis-Phytoene => all-trans-Phytofluene. 15-cis-Phytoene + Acceptor <=> all-trans-Phytofluene + Reduced acceptor (R09692, EC 1.3.99.28, 1.3.99.29, 1.3.99.31). Catalysed by phytoene desaturase: crtN_1 (NCTC13534_02181).
(10) all-trans-Phytofluene => all-trans-zeta-Carotene. all-trans-Phytofluene + Acceptor <=> all-trans-zeta-Carotene + Reduced acceptor (R04787, EC 1.3.99.28, 1.3.99.29, 1.3.99.31). Catalysed by phytoene desaturase: crtN_1.
(11) all-trans-zeta-Carotene => all-trans-Neurosporene. all-trans-zeta-Carotene + Reduced acceptor + Oxygen <=> all-trans-Neurosporene + 2 H2O + Acceptor (R04798, EC 1.3.99.26, 1.3.99.28, 1.3.99.31). Catalysed by phytoene desaturase: crtN_1.
(12) all-trans-Neurosporene => Lycopene. all-trans-Neurosporene + Reduced acceptor + Oxygen <=> Lycopene + Acceptor + 2 H2O (R04800, EC 1.3.99.26, 1.3.99.31). Catalysed by phytoene desaturase: crtN_1.

[Zeaxanthin biosynthesis, lycopene => beta-carotene => zeaxanthin (module M01045, partly present)]
(1) Lycopene => gamma-Carotene. Reaction R05341. No gene is listed for this step.
(2) gamma-Carotene => beta-Carotene. Reaction R03824. No gene is listed for this step.
(3) beta-Carotene => beta-Cryptoxanthin. beta-Carotene + 2 Reduced ferredoxin + H+ + Oxygen <=> beta-Cryptoxanthin + 2 Oxidized ferredoxin + H2O (R07558, EC 1.14.15.24). Catalysed by beta-carotene 3-hydroxylase: NCTC13534_02176.
(4) beta-Cryptoxanthin => Zeaxanthin. beta-Cryptoxanthin + 2 Reduced ferredoxin + H+ + Oxygen <=> Zeaxanthin + 2 Oxidized ferredoxin + H2O (R07559, EC 1.14.15.24). Catalysed by beta-carotene 3-hydroxylase: NCTC13534_02176.

[Further reactions]
  alpha-Carotene => Zeinoxanthin. alpha-Carotene + 2 Reduced ferredoxin + H+ + Oxygen <=> Zeinoxanthin + 2 Oxidized ferredoxin + H2O (R07530, EC 1.14.15.24). Catalysed by beta-carotene 3-hydroxylase: NCTC13534_02176.
  Canthaxanthin => Phoenicoxanthin. Canthaxanthin + 2 Reduced ferredoxin + H+ + Oxygen <=> Phoenicoxanthin + 2 Oxidized ferredoxin + H2O (R07568, EC 1.14.15.24). Catalysed by beta-carotene 3-hydroxylase: NCTC13534_02176.
  Phoenicoxanthin => Astaxanthin. Phoenicoxanthin + 2 Reduced ferredoxin + H+ + Oxygen <=> Astaxanthin + 2 Oxidized ferredoxin + H2O (R07572, EC 1.14.15.24). Catalysed by beta-carotene 3-hydroxylase: NCTC13534_02176.
  Prephytoene diphosphate => 15-cis-Phytoene. Prephytoene diphosphate <=> all-trans-Phytoene + Diphosphate (R07270, EC 2.5.1.32). Catalysed by 15-cis-phytoene synthase: crtM.
  alpha-Cryptoxanthin => Lutein. alpha-Cryptoxanthin + 2 Reduced ferredoxin + H+ + Oxygen <=> Lutein + 2 Oxidized ferredoxin + H2O (R07851, EC 1.14.15.24). Catalysed by beta-carotene 3-hydroxylase: NCTC13534_02176.
  Echinenone => 3'-Hydroxyechinenone. Echinenone + 2 Reduced ferredoxin + H+ + Oxygen <=> 3'-Hydroxyechinenone + 2 Oxidized ferredoxin + H2O (R07561, EC 1.14.15.24). Catalysed by beta-carotene 3-hydroxylase: NCTC13534_02176.
  3'-Hydroxyechinenone => Adonixanthin. 3'-Hydroxyechinenone + 2 Reduced ferredoxin + H+ + Oxygen <=> Adonixanthin + 2 Oxidized ferredoxin + H2O (R07569, EC 1.14.15.24). Catalysed by beta-carotene 3-hydroxylase: NCTC13534_02176.
  Echinenone => 3-Hydroxyechinenone. Echinenone + 2 Reduced ferredoxin + H+ + Oxygen <=> 3-Hydroxyechinenone + 2 Oxidized ferredoxin + H2O (R07562, EC 1.14.15.24). Catalysed by beta-carotene 3-hydroxylase: NCTC13534_02176.
  3-Hydroxyechinenone => Adonixanthin. 3-Hydroxyechinenone + 2 Reduced ferredoxin + H+ + Oxygen <=> Adonixanthin + 2 Oxidized ferredoxin + H2O (R07570, EC 1.14.15.24). Catalysed by beta-carotene 3-hydroxylase: NCTC13534_02176.

[Modules complete in this genome]
  Lycopene biosynthesis, geranylgeranyl-PP => lycopene (M00097)
